Organism: Polycladomyces abyssicola. Proteins placed by automatic annotation (unreviewed entries).

Sub-pathway: isopentenyl diphosphate from 1-deoxy-D-xylulose 5-phosphate
Step 1 of 6: 1-deoxy-D-xylulose-5-phosphate reductoisomerase (EC 1.1.1.267). Genes: dxr1 (JIR001_18550, A0A8D5UHK1)
  2-C-methyl-D-erythritol 4-phosphate + NADP(+) = 1-deoxy-D-xylulose 5-phosphate + NADPH + H(+) [RHEA:13717]
Step 2 of 6: 2-C-methyl-D-erythritol 4-phosphate cytidylyltransferase (EC 2.7.7.60). Genes: ispD (JIR001_01490, A0A8D5UBE6)
  2-C-methyl-D-erythritol 4-phosphate + CTP + H(+) = 4-CDP-2-C-methyl-D-erythritol + diphosphate [RHEA:13429]
Step 3 of 6: 4-(cytidine 5'-diphospho)-2-C-methyl-D-erythritol kinase (EC 2.7.1.148). Genes: ispE (JIR001_00620, A0A8D5ZJ88)
  4-CDP-2-C-methyl-D-erythritol + ATP = 4-CDP-2-C-methyl-D-erythritol 2-phosphate + ADP + H(+) [RHEA:18437]
Step 4 of 6: 2-C-methyl-D-erythritol 2,4-cyclodiphosphate synthase (EC 4.6.1.12). Genes: ispF (JIR001_01500, A0A8D5UBU9)
  4-CDP-2-C-methyl-D-erythritol 2-phosphate = 2-C-methyl-D-erythritol 2,4-cyclic diphosphate + CMP [RHEA:23864]
Step 5 of 6: (E)-4-hydroxy-3-methylbut-2-enyl-diphosphate synthase (flavodoxin) (EC 1.17.7.3). Genes: ispG (JIR001_21100, A0A8D5UI54)
  (2E)-4-hydroxy-3-methylbut-2-enyl diphosphate + oxidized [flavodoxin] + H2O + 2 H(+) = 2-C-methyl-D-erythritol 2,4-cyclic diphosphate + reduced [flavodoxin] [RHEA:43604]
Step 6 of 6: 4-hydroxy-3-methylbut-2-enyl diphosphate reductase (EC 1.17.7.4). Genes: ispH (JIR001_28380, A0A8D5ZNT2)
  isopentenyl diphosphate + 2 oxidized [2Fe-2S]-[ferredoxin] + H2O = (2E)-4-hydroxy-3-methylbut-2-enyl diphosphate + 2 reduced [2Fe-2S]-[ferredoxin] + 2 H(+) [RHEA:24488]
  dimethylallyl diphosphate + 2 oxidized [2Fe-2S]-[ferredoxin] + H2O = (2E)-4-hydroxy-3-methylbut-2-enyl diphosphate + 2 reduced [2Fe-2S]-[ferredoxin] + 2 H(+) [RHEA:24825]

Pathway: isopentenyl diphosphate biosynthesis via DXP pathway (isoprenoid biosynthesis) in Polycladomyces abyssicola.
